Organism: Casuarius casuarius. Proteins placed by automatic annotation (unreviewed entries).

Member: succinate-semialdehyde dehydrogenase (NAD(+)) (EC 1.2.1.24); succinate-semialdehyde dehydrogenase [NAD(P)(+)] (EC 1.2.1.16). Genes: Aldh5a1 (CASCAS_R01260, A0A7K8N9J2)
  succinate semialdehyde + NAD(+) + H2O = succinate + NADH + 2 H(+) [RHEA:13217]

Pathway: 4-aminobutanoate degradation (amino-acid degradation) in Casuarius casuarius.
